# Cell wall organisation > hemicellulose > xyloglucan > modification and degradation > 1,6-alpha-xylosidase

Organism: Trochodendron aralioides
Source: MapMan bin assignment (PLAZA 5.0)

Genes assigned to this bin (1):
- TAR629G2146

Identifier: 21.2.1.2.5
Parent bin: Cell wall organisation > hemicellulose > xyloglucan > modification and degradation
